Organism: Mus musculus (translated from human by orthology)
Evidence: text mining, prediction, high-throughput screens or automatic expansion of pathway diagrams; not curated as such by hand

Text-mined or predicted regulation:
1. Hif1a (Hypoxia-inducible factor 1-alpha) regulates transcription of [this gene product] [HTRIdb, PAZAR, DoRothEA confidence D; PMID 19828020]
2. Transcription factors without a cited paper, each regulates transcription of [this gene product]: Cebpa, E2f4, Egr1, Esr1, Ets1, Fos, Foxp1, Mitf, Spi1, Stat1, Tfap2c [PAZAR, DoRothEA confidence D]; Cebpb, Ep300, Fosl2, Foxa2, Hdac2, Hey1, Hnf4g, Jun, Jund, Maff, Mafk, Rxra, Sp1, Tcf12, Tcf4, Usf1 [ENCODE-distal]; Ctcf [ENCODE-proximal, PAZAR, DoRothEA confidence D]; Foxa1, Hnf4a [ENCODE-distal, PAZAR, DoRothEA confidence D]; Foxj2, Nfya, Srebf1, Znf318 [ReMap, DoRothEA confidence D]; Rad21 [ENCODE-distal, ENCODE-proximal]

Target: Arl4a
Identifier: P61213
Protein name: ADP-ribosylation factor-like protein 4A